UMP biosynthesis via de novo pathway in Weissella muntiaci

Class: Pyrimidine metabolism. Proteins placed by automatic annotation (unreviewed entries).

Sub-pathway: (S)-dihydroorotate from bicarbonate
Step 1 of 3: carbamoyl-phosphate synthase (glutamine-hydrolyzing) (EC 6.3.5.5); glutaminase (EC 3.5.1.2). Genes: carA (ESZ50_03955, A0A6C2C877)
  hydrogencarbonate + L-glutamine + 2 ATP + H2O = carbamoyl phosphate + L-glutamate + 2 ADP + phosphate + 2 H(+) [RHEA:18633]
  L-glutamine + H2O = L-glutamate + NH4(+) [RHEA:15889]
